Streptomycin biosynthesis - Clostridium diolis
KEGG pathway cdy00521
Organism: Clostridium diolis (Prokaryotes > Bacteria > Clostridia > Clostridium)
Derived from the reference map by orthology, which does not show that the pathway is active here.
Class: Metabolism > Biosynthesis of other secondary metabolites

[dTDP-L-Rha biosynthesis, Glc-1P => dTDP-L-Rha (module M00793, complete in this genome)]
1) D-Glucose 1-phosphate => dTDP-glucose. dTTP + D-Glucose 1-phosphate <=> Diphosphate + dTDP-glucose (R02328, EC 2.7.7.24). Catalysed by glucose-1-phosphate thymidylyltransferase: rfbA (F3K33_13310).
2) dTDP-glucose => dTDP-4-oxo-6-deoxy-D-glucose. dTDP-glucose <=> dTDP-4-oxo-6-deoxy-D-glucose + H2O (R06513, EC 4.2.1.46). Catalysed by dTDP-glucose 4,6-dehydratase: rfbB (F3K33_13160).
3) dTDP-4-oxo-6-deoxy-D-glucose <=> dTDP-4-dehydro-beta-L-rhamnose (R06514, EC 5.1.3.13). Catalysed by dTDP-4-dehydrorhamnose 3,5-epimerase: rfbC (F3K33_13305).
4) dTDP-4-dehydro-beta-L-rhamnose => dTDP-L-rhamnose. dTDP-L-rhamnose + NADP+ <=> dTDP-4-dehydro-beta-L-rhamnose + NADPH + H+ (R02777, EC 1.1.1.133). Catalysed by dTDP-4-dehydrorhamnose reductase: rfbD (F3K33_13165).

[Further reactions]
D-Glucose 1-phosphate <=> D-Glucose 6-phosphate (R08639, EC 5.4.2.2). Catalysed by phosphoglucomutase: F3K33_05170.
D-Glucose => D-Glucose 6-phosphate. ATP + D-Glucose <=> ADP + D-Glucose 6-phosphate (R00299, EC 2.7.1.2). Catalysed by glucokinase: F3K33_17830, F3K33_19445, F3K33_23280, F3K33_24150, F3K33_25125.

[Modules complete in this genome]
dTDP-L-Rha biosynthesis, Glc-1P => dTDP-L-Rha (M00793)
